Aromatic Compound degradation in Halothiobacillus neapolitanus c2
Subsystem of EMBL GEMs Halothiobacillus neapolitanus c2, a genome-scale metabolic model of Halothiobacillus neapolitanus c2. It holds 4 reactions and 1 gene.
The model file names no subsystems; reactions are grouped by the subsystem or pathway that their identifiers have in BiGG, VMH, KEGG or MetaCyc, so a group may be only a fragment of its pathway.

reaction | equation | compartment | EC | gene rule | PMID
Benzoylsuccinyl-CoA thiolase | CoA + 4 H+ + O-Succinylbenzoyl-CoA <=> Succinyl-CoA + Benzoyl-CoA | cytosol | - | - | -
Succinyl:benzoate CoA transferase | 4 H+ + Succinyl-CoA + Benzoate <=> Succinate + Benzoyl-CoA | cytosol | - | WP_012824717.1 | -
Succinyl:4-hydroxybenzoate CoA transferase | 4-Hydroxybenzoate + Succinyl-CoA <=> Succinate + 4 hydroxybenoyl CoA | cytosol | - | WP_012824717.1 | -
P-cresol transport vis diffusion (extra-organism to periplasm) | P-Cresol [periplasm] <=> P-Cresol [extracellular space] | several | - | - | -